Organism: Ricinus communis
Source: PlantRegMap
Method: promoter scan with the factor's binding motif, no further support

Genes with the motif in their promoter (348):
27550.t000001, 29950.t000004, 45434.t000002, 28496.t000001, 29666.t000062, 30128.t000447, 30068.t000009, 29703.t000066, 30190.t000131, 30170.t000026, 29317.t000002, 35149.t000001, 29676.t000030, 30170.t000723, 30146.t000167, 30190.t000445, 29932.t000010, 29900.t000030, 30138.t000032, 29848.t000180, 27442.t000002, 28226.t000026, 27771.t000002, 29846.t000003, 28201.t000001,
30147.t000799, 29908.t000206, 58219.t000002, 29762.t000024, 29780.t000084, 29799.t000025, 29851.t000075, 30174.t000521, 29912.t000297, 31230.t000001, 56075.t000001, 30170.t000126, 30147.t000721, 29682.t000030, 30131.t000347, 30015.t000003, 34880.t000001, 29640.t000016, 30059.t000012, 31101.t000001, 28226.t000024, 30162.t000033, 32649.t000002, 29912.t000167, 53704.t000002,
30147.t000432, 29912.t000239, 29805.t000070, 30221.t000026, 29794.t000063, 29827.t000100, 54425.t000001, 29337.t000011, 29751.t000078, 32616.t000001, 30170.t000237, 29904.t000094, 29683.t000004, 29864.t000053, 30170.t000782, 30131.t000254, 28726.t000003, 29784.t000008, 30137.t000002, 28179.t000007, 29905.t000014, 30190.t000335, 29729.t000072, 29815.t000016, 30098.t000039,
29912.t000222, 30288.t000002, 28202.t000006, 31926.t000001, 30327.t000001, 30131.t000403, 29709.t000042, 30147.t000211, 30120.t000010, 30147.t000554, 27960.t000002, 29794.t000108, 28201.t000002, 29765.t000033, 30174.t000334, 28470.t000014, 30147.t000361, 37576.t000002, 29807.t000005, 28670.t000005, 42364.t000001, 30174.t000064, 29703.t000063, 31101.t000002, 30073.t000006,
29700.t000014, 29780.t000023, 30128.t000007, 31587.t000002, 29126.t000002, 30138.t000150, 45299.t000001, 29404.t000003, 29092.t000005, 29900.t000043, 30226.t000034, 29878.t000011, 29693.t000029, 27644.t000001, 28193.t000012, 29864.t000007, 29900.t000074, 28166.t000012, 36891.t000001, 29863.t000064, 52054.t000001, 30147.t000560, 28206.t000006, 29647.t000084, 45299.t000002,
29630.t000039, 36427.t000001, 35096.t000001, 29827.t000081, 27942.t000003, 50823.t000001, 29648.t000044, 34132.t000001, 28166.t000024, 29703.t000007, 30024.t000014, 29908.t000205, 27934.t000004, 27446.t000004, 27749.t000001, 29799.t000001, 29080.t000003, 30174.t000322, 30712.t000001, 27444.t000002, 31587.t000001, 29693.t000028, 34756.t000001, 30288.t000001, 30170.t000210,
30174.t000086, 28496.t000002, 29792.t000013, 29912.t000176, 35462.t000001, 29806.t000027, 30111.t000031, 30147.t000452, 29841.t000140, 30853.t000001, 30111.t000025, 30138.t000160, 29835.t000024, 29628.t000009, 30063.t000048, 30170.t000435, 30099.t000078, 29724.t000025, 29783.t000008, 30190.t000180, 30039.t000007, 32319.t000001, 30155.t000049, 34792.t000001, 29983.t000068,
29634.t000017, 29682.t000001, 29908.t000319, 29844.t000160, 59297.t000001, 29634.t000016, 45572.t000002, 27394.t000001, 31633.t000002, 31782.t000002, 27568.t000007, 30099.t000024, 30170.t000702, 30075.t000036, 29826.t000033, 30101.t000012, 33863.t000001, 29404.t000002, 28035.t000003, 33315.t000001, 30174.t000424, 28532.t000002, 29404.t000001, 30055.t000050, 29785.t000041,
27391.t000008, 29794.t000183, 27644.t000002, 29586.t000031, 58219.t000001, 29724.t000038, 30324.t000002, 29840.t000025, 29986.t000084, 29794.t000166, 33674.t000001, 28226.t000009, 34030.t000001, 30170.t000740, 27835.t000001, 29848.t000058, 34714.t000003, 29738.t000050, 30169.t000079, 29851.t000001, 30169.t000082, 30138.t000156, 29706.t000044, 30128.t000106, 31358.t000001,
30115.t000009, 29822.t000084, 30169.t000080, 29633.t000002, 30152.t000010, 29991.t000026, 29915.t000002, 31202.t000002, 30061.t000010, 35462.t000002, 29838.t000096, 29986.t000080, 27894.t000016, 51620.t000001, 43215.t000001, 30712.t000002, 29660.t000030, 58363.t000001, 55994.t000002, 29596.t000031, 44742.t000001, 34818.t000001, 28752.t000008, 29703.t000052, 31773.t000002,
29912.t000252, 34735.t000002, 29992.t000006, 29794.t000014, 30170.t000525, 30128.t000029, 27777.t000001, 30190.t000129, 29912.t000240, 29851.t000074, 40249.t000001, 28098.t000004, 35096.t000002, 34198.t000002, 34792.t000002, 29948.t000014, 30128.t000222, 30076.t000113, 29933.t000048, 30190.t000484, 29661.t000032, 30174.t000442, 29966.t000009, 29726.t000010, 30114.t000018,
30190.t000008, 29973.t000007, 46351.t000001, 50557.t000001, 28883.t000009, 29822.t000177, 30148.t000072, 29838.t000032, 35692.t000001, 30032.t000002, 33259.t000001, 29596.t000034, 29620.t000018, 58363.t000002, 30147.t000117, 27391.t000007, 30131.t000068, 29851.t000078, 29703.t000008, 29915.t000030, 27431.t000010, 30190.t000581, 30032.t000015, 30190.t000573, 30072.t000033,
29968.t000030, 30057.t000002, 30004.t000015, 32742.t000002, 30206.t000035, 30147.t000162, 30010.t000006, 28684.t000002, 29070.t000009, 28644.t000032, 30189.t000034, 31560.t000001, 30131.t000233, 28226.t000012, 28747.t000001, 29794.t000072, 30008.t000028, 29738.t000044, 29315.t000003, 28226.t000025, 29629.t000034, 29765.t000032, 29889.t000094, 29736.t000059, 30226.t000010,
30147.t000710, 28382.t000003, 60473.t000001, 30394.t000002, 33987.t000001, 29917.t000010, 30024.t000020, 29609.t000019, 29912.t000053, 34387.t000001, 52734.t000001, 30138.t000171, 29955.t000006, 29876.t000008, 28966.t000007, 29904.t000160, 29661.t000006, 34387.t000003, 29851.t000036, 59748.t000001, 29726.t000090, 29912.t000062, 30138.t000166

Regulon: 30138.t000087 targets
